Organism: Theobroma cacao
Source: CocoaCyc enzyme list, placed on PMN pathways by enzyme name (computationally predicted pathway/genome database)

Steps:
1. formaldehyde + glutathione => S-(hydroxymethyl)glutathione (EC 4.4.1.22; spontaneous)
2. S-(hydroxymethyl)glutathione + NAD(P)+ => S-formylglutathione + NAD(P)H + H+ (EC 1.1.1.284)
   enzyme: S-(hydroxymethyl)glutathione dehydrogenase, encoded by Thecc.01G247500
3. S-formylglutathione + H2O => H+ + formate + glutathione (EC 3.1.2.12)
   enzyme: S-formylglutathione hydrolase, encoded by Thecc.05G148100

Genes (2): Thecc.01G247500, Thecc.05G148100

The pathway described above is: formaldehyde oxidation II (glutathione-dependent)

Identifier: PWY-1801
Synonyms: formaldehyde oxidation II (GSH-dependent)
Pathway class: Formaldehyde Oxidation
Evidence in the reference record: experimental

Summary (from the reference record of this pathway):
This pathway is required for the detoxification of formaldehyde and occurs in both bacteria and eukaryotes. Two enzymes involved in this pathway have been characterized in Arabidopsis thaliana: S-formylglutathione hydrolase [PMID 11888210] and glutathione-dependent formaldehyde dehydrogenase [PMID 8944774, 17087482].
